EMBL GEMs Flavobacterium succinicans LMG 10402: Threonine and Lysine Metabolism
Organism: Flavobacterium succinicans LMG 10402
13 reactions and 17 genes.
The model file names no subsystems; reactions are grouped by the subsystem or pathway that their identifiers have in BiGG, VMH, KEGG or MetaCyc, so a group may be only a fragment of its pathway.

- L-Aspartate + ATP <=> 4-Phospho-L-aspartate + ADP in the cytosol. Aspartate kinase (EC 2.7.2.4), encoded by WP_024980340.1 or WP_024980910.1 or WP_024981912.1.
- L-Aspartate 4-semialdehyde + Nicotinamide adenine dinucleotide phosphate + Phosphate <=> 4-Phospho-L-aspartate + H+ + Nicotinamide adenine dinucleotide phosphate - reduced in the cytosol. Aspartate-semialdehyde dehydrogenase (EC 1.2.1.11), encoded by WP_024979939.1.
- L-Allo-threonine + Nicotinamide adenine dinucleotide phosphate <=> L-2-Amino-3-oxobutanoate + H+ + Nicotinamide adenine dinucleotide phosphate - reduced in the cytosol. L-allo-threonine dehydrogenase (EC 1.1.1.381), encoded by WP_024982506.1.
- L-Homoserine + Nicotinamide adenine dinucleotide phosphate <=> L-Aspartate 4-semialdehyde + H+ + Nicotinamide adenine dinucleotide phosphate - reduced in the cytosol. Homoserine dehydrogenase (NADPH) (EC 1.1.1.3), encoded by WP_024980340.1 or WP_024980910.1.
- L-Aspartate 4-semialdehyde + Pyruvate => 2,3-Dihydrodipicolinate + H+ + 2 H2O in the cytosol. Dihydrodipicolinate synthase, encoded by WP_024980828.1 or WP_024981628.1.
- 2,3-Dihydrodipicolinate + H+ + Nicotinamide adenine dinucleotide phosphate - reduced => Nicotinamide adenine dinucleotide phosphate + 2,3,4,5-Tetrahydrodipicolinate in the cytosol. Dihydrodipicolinate reductase (NADPH) (EC 1.3.1.26), encoded by WP_024981315.1.
- H2O + Succinyl-CoA + 2,3,4,5-Tetrahydrodipicolinate => Coenzyme A + N-Succinyl-2-L-amino-6-oxoheptanedioate in the cytosol. Tetrahydrodipicolinate succinylase (EC 2.3.1.117), encoded by WP_024981015.1 or WP_024982667.1.
- 2-Oxoglutarate + N-Succinyl-LL-2,6-diaminoheptanedioate <=> L-Glutamate + N-Succinyl-2-L-amino-6-oxoheptanedioate in the cytosol. Succinyldiaminopimelate transaminase (EC 2.6.1.17), encoded by WP_024981960.1.
- ATP + L-Homoserine => ADP + H+ + O-Phospho-L-homoserine in the cytosol. Homoserine kinase (EC 2.7.1.39), encoded by WP_024980911.1.
- H2O + O-Phospho-L-homoserine => Phosphate + L-Threonine in the cytosol. Threonine synthase (EC 4.2.3.1), encoded by WP_024980912.1.
- H2O + N-Succinyl-LL-2,6-diaminoheptanedioate => LL-2,6-Diaminoheptanedioate + Succinate in the cytosol. Succinyl-diaminopimelate desuccinylase (EC 3.5.1.18), encoded by WP_024980774.1 or WP_024982126.1.
- LL-2,6-Diaminoheptanedioate <=> Meso-2,6-Diaminoheptanedioate in the cytosol. Diaminopimelate epimerase (EC 5.1.1.7), encoded by WP_024982358.1.
- Meso-2,6-Diaminoheptanedioate + H+ => CO2 + L-Lysine in the cytosol. Diaminopimelate decarboxylase (EC 4.1.1.20), encoded by WP_024982627.1.

Genes: WP_024979939.1, WP_024980340.1, WP_024980910.1, WP_024981912.1, WP_024982506.1, WP_024982627.1, WP_024982358.1, WP_024981315.1, WP_024980828.1, WP_024981628.1, WP_024980911.1, WP_024980774.1, WP_024982126.1, WP_024981960.1, WP_024981015.1, WP_024982667.1, WP_024980912.1